Organism: Allium sativum
Source: MapMan bin assignment (PLAZA 5.0)

Catalytic component (2):
Asa4G02723, Asa4G02725

Membrane-anchor component (2):
Asa6G03787, Asa4G03032

MapMan bin: Protein modification > glycosylation > N-linked glycosylation > dolichol-phosphate-linked oligosaccharide precursor assembly > ALG13-ALG14 UDP-N-acetylglucosamine transferase heterodimer
Identifier: 18.1.1.4.2
Parent bin: Protein modification > glycosylation > N-linked glycosylation > dolichol-phosphate-linked oligosaccharide precursor assembly
Child terms with annotated genes: Protein modification > glycosylation > N-linked glycosylation > dolichol-phosphate-linked oligosaccharide precursor assembly > ALG13-ALG14 UDP-N-acetylglucosamine transferase heterodimer > catalytic component ALG13 (2); Protein modification > glycosylation > N-linked glycosylation > dolichol-phosphate-linked oligosaccharide precursor assembly > ALG13-ALG14 UDP-N-acetylglucosamine transferase heterodimer > membrane-anchor component ALG14 (2)
